Aminoacyl-tRNA biosynthesis - Trematomus bernacchii (emerald rockcod)
KEGG pathway tben00970
Organism: Trematomus bernacchii (emerald rockcod) (Eukaryotes > Animals > Fishes > other Teleostei)
Genes are placed on KEGG's reference pathway by orthology. The organism may not use every step.
Class: Genetic Information Processing > Translation

Reactions
- L-Tyrosine => L-Tyrosyl-tRNA(Tyr). ATP + L-Tyrosine + tRNA(Tyr) <=> AMP + Diphosphate + L-Tyrosyl-tRNA(Tyr) (R02918, EC 6.1.1.1). Catalysed by tyrosyl-tRNA synthetase: yars1 (117478259), yars2 (117497459).
- L-Alanine => L-Alanyl-tRNA. ATP + L-Alanine + tRNA(Ala) <=> AMP + Diphosphate + L-Alanyl-tRNA (R03038, EC 6.1.1.7). Catalysed by alanyl-tRNA synthetase: aars1 (117491616), aars2 (117499310).
- L-Arginine => L-Arginyl-tRNA(Arg). ATP + L-Arginine + tRNA(Arg) <=> AMP + Diphosphate + L-Arginyl-tRNA(Arg) (R03646, EC 6.1.1.19). Catalysed by arginyl-tRNA synthetase: rars2 (117486876), rars1 (117490467).
- L-Asparagine => L-Asparaginyl-tRNA(Asn). ATP + L-Asparagine + tRNA(Asn) <=> AMP + Diphosphate + L-Asparaginyl-tRNA(Asn) (R03648, EC 6.1.1.22). Catalysed by asparaginyl-tRNA synthetase: nars2 (117468797), nars1 (117478914).
- L-Asparaginyl-tRNA(Asn) => L-Aspartyl-tRNA(Asn). L-Asparaginyl-tRNA(Asn) + L-Glutamate + Orthophosphate + ADP <=> L-Aspartyl-tRNA(Asn) + L-Glutamine + ATP + H2O (R04212, EC 6.3.5.6). Catalysed by aspartyl-tRNA(Asn)/glutamyl-tRNA(Gln) amidotransferase subunit A: qrsl1 (117479274); aspartyl-tRNA(Asn)/glutamyl-tRNA(Gln) amidotransferase subunit B: gatb (117482349); aspartyl-tRNA(Asn)/glutamyl-tRNA(Gln) amidotransferase subunit C: 117476042, 117476049, 117476050, 117496774.
- L-Cysteine => L-Cysteinyl-tRNA(Cys). ATP + L-Cysteine + tRNA(Cys) <=> AMP + Diphosphate + L-Cysteinyl-tRNA(Cys) (R03650, EC 6.1.1.16). Catalysed by cysteinyl-tRNA synthetase: cars1 (117471636), cars2 (117477432).
- L-Glutamine => Glutaminyl-tRNA. ATP + L-Glutamine + tRNA(Gln) <=> AMP + Diphosphate + Glutaminyl-tRNA (R03652, EC 6.1.1.18). Catalysed by glutaminyl-tRNA synthetase: qars1 (117479423).
- Glutaminyl-tRNA => L-Glutamyl-tRNA(Gln). Glutaminyl-tRNA + L-Glutamate + Orthophosphate + ADP <=> L-Glutamyl-tRNA(Gln) + L-Glutamine + ATP + H2O (R03905, EC 6.3.5.7). Catalysed by aspartyl-tRNA(Asn)/glutamyl-tRNA(Gln) amidotransferase subunit A: qrsl1; aspartyl-tRNA(Asn)/glutamyl-tRNA(Gln) amidotransferase subunit B: gatb; aspartyl-tRNA(Asn)/glutamyl-tRNA(Gln) amidotransferase subunit C: 117476042, 117476049, 117476050, 117496774.
- Glycine => Glycyl-tRNA(Gly). ATP + Glycine + tRNA(Gly) <=> AMP + Diphosphate + Glycyl-tRNA(Gly) (R03654, EC 6.1.1.14). Catalysed by glycyl-tRNA synthetase: 117497450.
- L-Histidine => L-Histidyl-tRNA(His). ATP + L-Histidine + tRNA(His) <=> AMP + Diphosphate + L-Histidyl-tRNA(His) (R03655, EC 6.1.1.21). Catalysed by histidyl-tRNA synthetase: hars (117470844).
- L-Isoleucine => L-Isoleucyl-tRNA(Ile). ATP + L-Isoleucine + tRNA(Ile) <=> AMP + Diphosphate + L-Isoleucyl-tRNA(Ile) (R03656, EC 6.1.1.5). Catalysed by isoleucyl-tRNA synthetase: iars2 (117479360), iars1 (117486534).
- L-Leucine => L-Leucyl-tRNA. ATP + L-Leucine + tRNA(Leu) <=> AMP + Diphosphate + L-Leucyl-tRNA (R03657, EC 6.1.1.4). Catalysed by leucyl-tRNA synthetase: lars2 (117480258), 117490643.
- L-Lysine => L-Lysyl-tRNA. ATP + L-Lysine + tRNA(Lys) <=> AMP + Diphosphate + L-Lysyl-tRNA (R03658, EC 6.1.1.6). Catalysed by lysyl-tRNA synthetase, class II: kars1 (117471510).
- L-Methionine => L-Methionyl-tRNA. ATP + L-Methionine + tRNA(Met) <=> AMP + Diphosphate + L-Methionyl-tRNA (R03659, EC 6.1.1.10). Catalysed by methionyl-tRNA synthetase: mars2 (117488731), mars1 (117489479).
- L-Methionyl-tRNA + 10-Formyltetrahydrofolate <=> Tetrahydrofolate + N-Formylmethionyl-tRNA (R03940, EC 2.1.2.9). Catalysed by methionyl-tRNA formyltransferase: mtfmt (117480101).
- L-Phenylalanine => L-Phenylalanyl-tRNA(Phe). ATP + L-Phenylalanine + tRNA(Phe) <=> AMP + Diphosphate + L-Phenylalanyl-tRNA(Phe) (R03660, EC 6.1.1.20). Catalysed by phenylalanyl-tRNA synthetase alpha chain: farsa (117479992); phenylalanyl-tRNA synthetase beta chain: farsb (117475897).
- L-Proline => L-Prolyl-tRNA(Pro). ATP + L-Proline + tRNA(Pro) <=> AMP + Diphosphate + L-Prolyl-tRNA(Pro) (R03661, EC 6.1.1.15). Catalysed by prolyl-tRNA synthetase: pars2 (117495082); bifunctional glutamyl/prolyl-tRNA synthetase: eprs1 (117472250).
- L-Serine => L-Seryl-tRNA(Ser). ATP + L-Serine + tRNA(Ser) <=> AMP + Diphosphate + L-Seryl-tRNA(Ser) (R03662, EC 6.1.1.11). Catalysed by seryl-tRNA synthetase: sars2 (117469928), sars1 (117494404).
- L-Threonine => L-Threonyl-tRNA(Thr). ATP + L-Threonine + tRNA(Thr) <=> AMP + Diphosphate + L-Threonyl-tRNA(Thr) (R03663, EC 6.1.1.3). Catalysed by threonyl-tRNA synthetase: tars1 (117472841), tars2 (117480143), tars3 (117496665).
- L-Tryptophan => L-Tryptophanyl-tRNA(Trp). ATP + L-Tryptophan + tRNA(Trp) <=> AMP + Diphosphate + L-Tryptophanyl-tRNA(Trp) (R03664, EC 6.1.1.2). Catalysed by tryptophanyl-tRNA synthetase: 117479006, wars2 (117495852).
- L-Valine => L-Valyl-tRNA(Val). ATP + L-Valine + tRNA(Val) <=> AMP + Diphosphate + L-Valyl-tRNA(Val) (R03665, EC 6.1.1.9). Catalysed by valyl-tRNA synthetase: vars1 (117477311), vars2 (117479241).
- L-Aspartate => L-Aspartyl-tRNA(Asp). tRNA(Asp) + L-Aspartate + ATP <=> L-Aspartyl-tRNA(Asp) + Diphosphate + AMP (R05577, EC 6.1.1.12). Catalysed by aspartyl-tRNA synthetase: dars2 (117473816); aspartyl-tRNA synthetase: dars1 (117485699).
- L-Glutamate => L-Glutamyl-tRNA(Glu). tRNA(Glu) + L-Glutamate + ATP <=> L-Glutamyl-tRNA(Glu) + Diphosphate + AMP (R05578, EC 6.1.1.17). Catalysed by glutamyl-tRNA synthetase: ears2 (117481552); bifunctional glutamyl/prolyl-tRNA synthetase: eprs1.
- L-Serine => L-Seryl-tRNA(Sec). ATP + L-Serine + tRNA(Sec) <=> AMP + Diphosphate + L-Seryl-tRNA(Sec) (R08218, EC 6.1.1.11). Catalysed by seryl-tRNA synthetase: sars2, sars1.
- L-Seryl-tRNA(Sec) => O-Phosphoseryl-tRNA(Sec). L-Seryl-tRNA(Sec) + ATP <=> O-Phosphoseryl-tRNA(Sec) + ADP (R08223, EC 2.7.1.164). Catalysed by O-phosphoseryl-tRNA(Sec) kinase: pstk (117473635).
- O-Phosphoseryl-tRNA(Sec) => L-Selenocysteinyl-tRNA(Sec). O-Phosphoseryl-tRNA(Sec) + Selenophosphoric acid + H2O <=> L-Selenocysteinyl-tRNA(Sec) + 2 Orthophosphate (R08224, EC 2.9.1.2). Catalysed by O-phospho-L-seryl-tRNASec:L-selenocysteinyl-tRNA synthase: 117487830, sepsecs (117487934).
